Phospholipid metabolism in Atlantibacter hermannii NBRC 105704

Class: Lipid metabolism. Proteins placed by automatic annotation (unreviewed entries).

Member: acyl phosphate:glycerol-3-phosphate acyltransferase (EC 2.3.1.275). Genes: plsY (EH105704_19_00100, H5V6T5)
  an acyl phosphate + sn-glycerol 3-phosphate = a 1-acyl-sn-glycero-3-phosphate + phosphate [RHEA:34075]
Member: phosphate acyltransferase (EC 2.3.1.274). Genes: plsX (EH105704_03_02440, H5V180)
  a fatty acyl-[ACP] + phosphate = an acyl phosphate + holo-[ACP] [RHEA:42292]
